Organism: Lichenicola cladoniae. Proteins placed by automatic annotation (unreviewed entries).

Member: phosphatidylglycerol--prolipoprotein diacylglyceryl transferase (EC 2.5.1.145). Genes: lgt (HN018_16565, A0A6M8HT83)
  L-cysteinyl-[prolipoprotein] + a 1,2-diacyl-sn-glycero-3-phospho-(1'-sn-glycerol) = an S-1,2-diacyl-sn-glyceryl-L-cysteinyl-[prolipoprotein] + sn-glycerol 1-phosphate + H(+) [RHEA:56712]

Pathway: lipoprotein biosynthesis (diacylglyceryl transfer) (protein modification) in Lichenicola cladoniae.
